A KEGG organism pathway
Organism: Lottia gigantea (owl limpet) (Eukaryotes > Animals > other Protostomes > Mollusks)
The steps and any description are KEGG's general ones. This genome's genes are matched to them by orthology.

Genes
  LOTGIDRAFT_225993: hypothetical protein [K03115]
  LOTGIDRAFT_184685: hypothetical protein [K03097; EC 2.7.11.1]
  LOTGIDRAFT_220490: hypothetical protein [K14544]
  LOTGIDRAFT_229333: hypothetical protein [K14545]
  LOTGIDRAFT_63496: hypothetical protein [K14546]
  LOTGIDRAFT_229732: hypothetical protein [K14548]
  LOTGIDRAFT_226017: hypothetical protein [K14549]
  LOTGIDRAFT_224297: hypothetical protein [K14550]
  LOTGIDRAFT_236208: hypothetical protein [K14552]
  LOTGIDRAFT_114808: hypothetical protein [K14553]
  LOTGIDRAFT_215492: hypothetical protein [K14554]
  LOTGIDRAFT_221859: hypothetical protein [K14555]
  LOTGIDRAFT_184187: hypothetical protein [K14556]
  LOTGIDRAFT_235075: hypothetical protein [K14557]
  LOTGIDRAFT_198984: hypothetical protein [K14558]
  LOTGIDRAFT_120798: hypothetical protein [K14559]
  LOTGIDRAFT_201859: hypothetical protein [K14561]
  LOTGIDRAFT_184767: hypothetical protein [K14563; EC 2.1.1.-]
  LOTGIDRAFT_119841: hypothetical protein [K14564]
  LOTGIDRAFT_144966: hypothetical protein [K14565]
  LOTGIDRAFT_139266: hypothetical protein [K11131; EC 5.4.99.-]
  LOTGIDRAFT_211297: hypothetical protein [K11129]
  LOTGIDRAFT_235760: hypothetical protein [K11128]
  LOTGIDRAFT_134010: hypothetical protein [K11130]
  LOTGIDRAFT_110834: hypothetical protein [K14566]
  LOTGIDRAFT_183349: hypothetical protein [K14567]
  LOTGIDRAFT_230088: hypothetical protein [K03685; EC 3.1.26.3]
  LOTGIDRAFT_208870: hypothetical protein [K14568; EC 2.1.1.260]
  LOTGIDRAFT_166570: hypothetical protein [K14569]
  LOTGIDRAFT_103703: hypothetical protein [K14521; EC 2.3.1.-]
  LOTGIDRAFT_216688: hypothetical protein [K11108]
  LOTGIDRAFT_228048: hypothetical protein [K01164; EC 3.1.26.5]
  LOTGIDRAFT_167223: hypothetical protein [K14523; EC 3.1.26.5]
  LOTGIDRAFT_198435: hypothetical protein [K03538; EC 3.1.26.5]
  LOTGIDRAFT_231547: hypothetical protein [K03537; EC 3.1.26.5]
  LOTGIDRAFT_225039: hypothetical protein [K14525; EC 3.1.26.5]
  LOTGIDRAFT_229773: hypothetical protein [K14530; EC 3.1.26.5]
  LOTGIDRAFT_111751: hypothetical protein [K14570; EC 3.1.-.-]
  LOTGIDRAFT_229335: hypothetical protein [K14570; EC 3.1.-.-]
  LOTGIDRAFT_165837: hypothetical protein [K13288; EC 3.1.-.-]
  LOTGIDRAFT_231795: hypothetical protein [K06943]
  LOTGIDRAFT_208405: hypothetical protein [K14537]
  LOTGIDRAFT_115433: hypothetical protein [K14538]
  LOTGIDRAFT_145774: hypothetical protein [K14538]
  LOTGIDRAFT_166366: hypothetical protein [K14571]
  LOTGIDRAFT_176572: hypothetical protein [K14571]
  LOTGIDRAFT_109875: hypothetical protein [K14572]
  LOTGIDRAFT_230254: hypothetical protein [K14572]
  LOTGIDRAFT_229578: hypothetical protein [K14573]
  LOTGIDRAFT_211535: hypothetical protein [K11883]
  LOTGIDRAFT_104069: hypothetical protein [K07936]
  LOTGIDRAFT_224905: hypothetical protein [K14290]
  LOTGIDRAFT_206277: hypothetical protein [K07562]
  LOTGIDRAFT_232475: hypothetical protein [K14284]
  LOTGIDRAFT_136198: hypothetical protein [K14285]
  LOTGIDRAFT_206392: hypothetical protein [K03264]
  LOTGIDRAFT_206284: hypothetical protein [K14574]
  LOTGIDRAFT_122006: hypothetical protein [K14536; EC 3.6.5.-]
  LOTGIDRAFT_165229: hypothetical protein [K14539; EC 3.6.1.-]
  LOTGIDRAFT_230884: hypothetical protein [K14575]
  LOTGIDRAFT_207723: hypothetical protein [K18532; EC 2.7.4.3]
  LOTGIDRAFT_126569: hypothetical protein [K07178; EC 2.7.11.1]
  LOTGIDRAFT_212972: hypothetical protein [K07179; EC 2.7.11.1]

This pathway is Ribosome biogenesis in eukaryotes - Lottia gigantea (owl limpet).
KEGG pathway lgi03008
Class: Genetic Information Processing > Translation
